EMBL GEMs Francisella tularensis subsp tularensis SCHU S4: genome-scale metabolic model of Francisella tularensis subsp tularensis SCHU S4
Built automatically with CarveMe from the RefSeq genome (Machado et al. 2018, PMID 30192979).

The model has 1328 reactions, 993 metabolites and 429 genes. Metabolites by compartment: cytosol 683, periplasm 178, extracellular space 132.
The model file names no subsystems; reactions are grouped by the subsystem or pathway that their identifiers have in BiGG, VMH, KEGG or MetaCyc, so a group may be only a fragment of its pathway.

Subsystems (reactions, genes):
- Exchange and demand reactions: 132, 0
- Glycerophospholipid metabolism: 122, 14
- Cell Envelope Biosynthesis: 117, 29
- Transport, Inner Membrane: 115, 26
- Cofactor and Prosthetic Group Biosynthesis: 108, 77
- Nucleotide Salvage Pathway: 74, 35
- Transport, Outer Membrane Porin: 70, 3
- Alternate Carbon Metabolism: 55, 32
- Transport, extracellular: 47, 20
- Transport: 41, 20
- Membrane Lipid Metabolism: 41, 14
- Murein Recycling: 23, 8
- Purine and Pyrimidine Biosynthesis: 21, 18
- Tyrosine, Tryptophan, and Phenylalanine Metabolism: 19, 19
- Lipopolysaccharide Biosynthesis / Recycling: 19, 15
- Glycolysis / Gluconeogenesis: 19, 20
- Inorganic Ion Transport and Metabolism: 18, 12
- Transport, Outer Membrane: 17, 5
- Oxidative Phosphorylation: 16, 16
- Arginine and proline metabolism: 12, 12
- Murein Biosynthesis: 12, 3
- Lysine metabolism: 11, 3
- Citric Acid Cycle: 11, 15
- PHAs Metabolism: 10, 1
- Cysteine Metabolism: 10, 10
- Alanine and Aspartate Metabolism: 9, 10
- Methionine Metabolism: 8, 3
- Folate Metabolism: 8, 3
- Nitrogen metabolism: 7, 3
- Aromatic Compound degradation: 7, 0
- Reactions with no subsystem: 7, 7
- Glycine and Serine Metabolism: 7, 8
- Fatty Acid Metabolism: 6, 2
- Energy Metabolism: 6, 3
- Pentose phosphate pathway: 6, 5
- Glutamate metabolism: 6, 6
- Valine, leucine, and isoleucine metabolism: 6, 2
- Amino acids and related molecules: 6, 2
- NAD Metabolism: 6, 4
- 4 hydroxyphenylacetate catabolism: 4, 1
- Pyruvate metabolism: 4, 4
- Threonine and Lysine Metabolism: 4, 4
- Anaplerotic Reactions: 4, 4
- Tyrosine metabolism: 3, 1
- Lipids: 3, 1
- Nucleotides: 3, 1
- Pyrimidine metabolism: 3, 2
- Valine, leucine and isoleucine degradation: 3, 2
- Fatty acid activation: 3, 1
- Glycine, serine, alanine, and threonine metabolism: 3, 2
- Methylglyoxal Metabolism: 3, 3
- Fatty Acid Degradation: 2, 2
- TCA cycle: 2, 1
- cyanophycin metabolism: 2, 2
- Riboflavin metabolism: 2, 2
- Central Metabolism: 2, 2
- Putative Transporters: 2, 2
- ATP-driven transport: 2, 1
- Vitamins and Cofactor Biosynthesis: 2, 2
- Histidine metabolism: 2, 1
- Biomass and maintenance functions: 2, 3
- Amino Acid Metabolism: 2, 3
- Gluconeogenesis: 2, 1
- Respiration: 2, 1
- IMP Biosynthesis: 1, 2
- Glycerolipid metabolism: 1, 1
- Purine metabolism: 1, 0
- UTP/CTP de novo Synthesis: 1, 0
- Pyrimidine catabolism: 1, 1
- Methane metabolism: 1, 1
- DGLU transport: 1, 0
- Glyoxylate Metabolism: 1, 0
- Calvin cycle/Pentose phosphate pathway: 1, 1
- Glutathione metabolism: 1, 1
- Butanoate metabolism: 1, 1
- Anaplerotic Pathway: 1, 0
- Respiratory chain: 1, 1
- Glycine, serine and threonine metabolism: 1, 0
- Starch and sucrose metabolism: 1, 1
- Nucleotide Metabolism: 1, 1
- Folate biosynthesis: 1, 1
- Nucleotides and nucleic acids: 1, 1
- Starch metabolism: 1, 1
- Vitamin B6 metabolism: 1, 1
- Raffinose Metabolism: 1, 1
- Pentose and glucuronate interconversions: 1, 0
- Fructose and mannose metabolism: 1, 1
- Secondary transporters: 1, 0
- SUC transport: 1, 0
- Sulfur metabolism: 1, 0
- UREA CYCLE: 1, 0

Biomass reaction Biomass reaction: 0.000215957 10-Formyltetrahydrofolate + 0.497466 L-Alanine + 0.000215957 S-Adenosyl-L-methionine + 0.286451 L-Arginine + 0.233442 L-Asparagine + 0.233442 L-Aspartate + 52.4155 ATP + 0.00504062 Calcium + 0.00504062 Chloride + 0.000557809 Coenzyme A + 9.68419e-05 Co2+ + 0.129292 CTP + 0.000686609 Cu2+ + 0.0886878 L-Cysteine + 0.0253397 DATP + 0.0261638 DCTP + 0.0261638 DGTP + 0.0253397 DTTP + 0.000215957 Flavin adenine dinucleotide oxidized + 0.00650293 Fe2+ + 0.00756142 Fe3+ + 0.254849 L-Glutamine + 0.254849 L-Glutamate + 0.59329 Glycine + 0.208303 GTP + 47.0666 H2O + 0.0917461 L-Histidine + 0.281354 L-Isoleucine + 0.189029 Potassium + 0.436303 L-Leucine + 0.332324 L-Lysine + 0.148832 L-Methionine + 0.00840103 Magnesium + 0.000215957 5,10-Methylenetetrahydrofolate + 0.000669178 Mn2+ + 9.68419e-05 Menaquinol 8 + 0.00177318 Nicotinamide adenine dinucleotide + 0.000432883 Nicotinamide adenine dinucleotide phosphate + 0.179414 L-Phenylalanine + 0.214074 L-Proline + 0.000215957 Pyridoxal 5'-phosphate + 0.000215957 Riboflavin + 0.208977 L-Serine + 0.004201 Sulfate + 0.000215957 5,6,7,8-Tetrahydrofolate + 0.000215957 Thiamine diphosphate + 0.245675 L-Threonine + 0.0550478 L-Tryptophan + 0.133541 L-Tyrosine + 0.0968419 Undecaprenyl-diphospho-N-acetylmuramoyl-(N-acetylglucosamine)-L-ala-D-glu-meso-2,6-diaminopimeloyl-D-ala-D-ala + 0.139553 UTP + 0.409798 L-Valine + 0.000330231 Zinc => 52.2462 ADP + 52.2462 H+ + 52.242 Phosphate + 0.749462 Diphosphate